Adenosylcobalamin biosynthesis in Allosphingosinicella humi

Class: Cofactor biosynthesis. Proteins placed by automatic annotation (unreviewed entries).

Sub-pathway: adenosylcobalamin from cob(II)yrinate a,c-diamide
Step 2 of 7: corrinoid adenosyltransferase (EC 2.5.1.17). Genes: DF286_05785 (A0A2U2J266)
  2 cob(II)alamin + reduced [electron-transfer flavoprotein] + 2 ATP = 2 adenosylcob(III)alamin + 2 triphosphate + oxidized [electron-transfer flavoprotein] + 3 H(+) [RHEA:28671]
  2 cob(II)yrinate a,c diamide + reduced [electron-transfer flavoprotein] + 2 ATP = 2 adenosylcob(III)yrinate a,c-diamide + 2 triphosphate + oxidized [electron-transfer flavoprotein] + 3 H(+) [RHEA:11528]
